A KEGG organism pathway
Organism: Mycolicibacterium phocaicum (Prokaryotes > Bacteria > Actinomycetota > Mycolicibacterium)
The steps and any description are KEGG's general ones. This genome's genes are matched to them by orthology.

Reactions:
Chorismate <=> Isochorismate (R01717, EC 5.4.4.2). Catalysed by isochorismate synthase: MPHO_54930.
Isochorismate => Salicylate. Isochorismate <=> Salicylate + Pyruvate (R06602, EC 4.2.99.21). Catalysed by salicylate synthetase: MPHO_19850.

Other genes on the map:
MPHO_19800: 2,3-dihydroxybenzoate-AMP ligase [K04787; EC 6.3.2.-]
MPHO_19790: non-ribosomal peptide synthetase [K04788]
MPHO_19750: non-ribosomal peptide synthetase [K04789]
MPHO_19770: polyketide synthase [K04790]
MPHO_19760: polyketide synthase [K04791]
MPHO_19740: non-ribosomal peptide synthetase [K04792]
MPHO_19730: lysine 6-monooxygenase [K04793]

Name of this pathway: Biosynthesis of siderophore group nonribosomal peptides - Mycolicibacterium phocaicum
KEGG pathway mphu01053
Class: Metabolism > Metabolism of terpenoids and polyketides
